A KEGG organism pathway
Organism: Bartonella schoenbuchensis (Prokaryotes > Bacteria > Alphaproteobacteria > Bartonella)
Derived from the reference map by orthology, which does not show that the pathway is active here.
Only part of this genome's gene assignments is listed here.

Reactions:
- Glycine <=> L-Serine. 5,10-Methylenetetrahydrofolate + Glycine + H2O <=> Tetrahydrofolate + L-Serine (R00945, EC 2.1.2.1). Catalysed by glycine hydroxymethyltransferase: glyA (AAJP84_02395).

Name of this pathway: Cyanoamino acid metabolism - Bartonella schoenbuchensis
KEGG pathway bsch00460
Class: Metabolism > Metabolism of other amino acids
